1,4-dihydroxy-2-naphthoate biosynthesis in Halobacterium bonnevillei

Class: Quinol/quinone metabolism. Proteins placed by automatic annotation (unreviewed entries).

Sub-pathway: 1,4-dihydroxy-2-naphthoate from chorismate
Step 2 of 7: 2-succinyl-5-enolpyruvyl-6-hydroxy-3-cyclohexene-1-carboxylic-acid synthase (EC 2.2.1.9). Genes: menD (GRX66_14240, A0A6B0SSD8)
  isochorismate + 2-oxoglutarate + H(+) = 5-enolpyruvoyl-6-hydroxy-2-succinyl-cyclohex-3-ene-1-carboxylate + CO2 [RHEA:25593]
Step 6 of 7: 1,4-dihydroxy-2-naphthoyl-CoA synthase (EC 4.1.3.36). Genes: menB (GRX66_14250, A0A6B0SRS9)
  2-succinylbenzoyl-CoA + H(+) = 1,4-dihydroxy-2-naphthoyl-CoA + H2O [RHEA:26562]
